Mitochondrial iron-sulfur cluster biogenesis

Organism: Sus scrofa
Source: Reactome R-SSC-1362409; GO: iron-sulfur cluster assembly (GO:0016226)

Inferred computationally, by protein orthology, from the curated human pathway; names of forms and residue numbers follow that pathway's proteins.

Part of: Metabolism
Contains the pathways:
- Electron transport from NADPH to Ferredoxin

Evidence (PubMed): 20060739, 20522547, 22382365, 20873749, 23906713, 22609301, 19021507, 19675643

Steps, following the curated links (steps without a link are placed after those that make their inputs):

Step 1: Frataxin binds iron
Equation: FXN:ISD11:NFS1:ISCU + 4 Fe2+ → 2 Iron:FXN:NFS1:ISD11:ISCU
Takes place in: mitochondrial matrix
Catalysed by: FXN:ISD11:NFS1:ISCU, ferrous iron binding (active unit: FXN(81-210))
Where:
  FXN:ISD11:NFS1:ISCU = complex of 2 LYRM4, 2 ISCU-1, 2 FXN(81-210), 2 PXLP-K258-NFS1-1
  PXLP-K258-NFS1-1: with N6-pyridoxal phosphate-L-lysine at 258
  2 Iron:FXN:NFS1:ISD11:ISCU = complex of 2 LYRM4, 2 ISCU-1, 2 2 Iron:FXN, 2 PXLP-K258-NFS1-1
  2 Iron:FXN = complex of 2 Fe2+, FXN(81-210)
Evidence (PubMed): 11823441, 21298097, 18425540, 21776984, 20873749, 20522547, 12785837, 15509595
Next: step 2

Step 2: FXN:NFS1:ISD11:ISCU assembles 2Fe-2S iron-sulfur cluster
Equation: 4 FDX1 (red.) + 2 Iron:FXN:NFS1:ISD11:ISCU + 4 L-Cys → 4 L-Ala + FXN:NFS1:ISD11:ISCU:2Fe-2S Cluster + 4 FDX1 (ox.)
Takes place in: mitochondrial matrix
Catalysed by: 2 Iron:FXN:NFS1:ISD11:ISCU, cysteine desulfurase activity (active unit: PXLP-K258-NFS1-1) (EC 2.8.1.7)
Activators (+): FDX1 (red.)
Where:
  FDX1 (red.) = complex of FDX1, (2Fe-2S)(1+)
  (2Fe-2S)(1+) = di-mu-sulfido-diiron(1+)
  L-Cys = L-cysteine zwitterion
  L-Ala = L-alanine zwitterion
  FXN:NFS1:ISD11:ISCU:2Fe-2S Cluster = complex of 2 LYRM4, 2 2Fe-2S cluster, 2 ISCU-1, 2 FXN(81-210), 2 PXLP-K258-NFS1-1
  2Fe-2S cluster = di-mu-sulfido-diiron(0)
  FDX1 (ox.) = complex of (2Fe-2S)2+, FDX1
  (2Fe-2S)2+ = di-mu-sulfido-diiron(2+)
Evidence (PubMed): 19454487, 22306468, 12947415, 12970193, 15952888, 18339629, 10639125, 22077971, 18319250, 26016518, 22511353, 28001042, 12886008, 21944046, 26016389, 20873749, 12785837, 17331979, 22352884, 22101253, 16847322
Follows, from another pathway: FDXR transfers electrons to FDX1,2 (FDX1L) (in Electron transport from NADPH to Ferredoxin)
Leads on, in another pathway, to: Transfer of Fe-S clusters to SDHB (in Maturation of TCA enzymes and regulation of TCA cycle)

Step 3: Formation of 4Fe-4S cluster on ISCA1:ISCA2
Equation: 2 GLRX5:2Fe-2S + ISCA1:ISCA2 → 2 GLRX5 + ISCA1:ISCA2:4Fe-4S
Takes place in: mitochondrial matrix
Catalysed by: ISCA1:ISCA2, iron-sulfur transferase activity
Activators (+): HSCB
Where:
  GLRX5:2Fe-2S = complex of GLRX5, 2Fe-2S cluster
  ISCA1:ISCA2 = complex of ISCA1, ISCA2
  ISCA1:ISCA2:4Fe-4S = complex of 4Fe-4S cluster, ISCA1:ISCA2
  4Fe-4S cluster = tetra-mu3-sulfido-tetrairon
Evidence (PubMed): 27989128, 24733926, 22323289, 20668094, 21987576, 25347204
Leads on, in another pathway, to: Transfer of Fe-S clusters to SDHB (in Maturation of TCA enzymes and regulation of TCA cycle)

Participating genes (sub-pathways included) (10): FDX1, FDXR, FXN, GLRX5, HSCB, ISCA1, ISCA2, ISCU, LYRM4, NFS1